One subsystem of AGORA2 Morganella morganii FDAARGOS 172, a genome-scale metabolic model of Morganella morganii FDAARGOS 172, version 2.01: 7 reactions and 9 genes.
Reactions are grouped by the subsystem they have in other AGORA2 strains.

1. 4-amino-5-hydroxymethyl-2-methylpyrimidine synthetase
   5-amino-1-(5-phospho-D-ribosyl)imidazole + H2O -> 4-Amino-5-hydroxymethyl-2-methylpyrimidine + glycolaldehyde + 0.5 O2 + phosphate  (cytoplasm)
   Genes: Morganella_morganii_FDAARGOS_172__.RAST.CDS.3553

2. hydroxymethylpyrimidine kinase (ATP), EC 2.7.1.49
   4-Amino-5-hydroxymethyl-2-methylpyrimidine + ATP -> 4-Amino-2-methyl-5-phosphomethylpyrimidine + ADP + H+  (cytoplasm)
   Genes: Morganella_morganii_FDAARGOS_172__.RAST.CDS.1770

3. phosphomethylpyrimidine kinase, EC 2.7.4.7
   4-Amino-2-methyl-5-phosphomethylpyrimidine + ATP -> 2-Methyl-4-amino-5-hydroxymethylpyrimidine diphosphate + ADP  (cytoplasm)
   Genes: Morganella_morganii_FDAARGOS_172__.RAST.CDS.1770

4. thiamine-phosphate diphosphorylase, EC 2.5.1.3
   2-Methyl-4-amino-5-hydroxymethylpyrimidine diphosphate + 4-Methyl-5-(2-phosphoethyl)-thiazole + H+ -> Diphosphate + Thiamin monophosphate  (cytoplasm)
   Genes: Morganella_morganii_FDAARGOS_172__.RAST.CDS.3552

5. thiamine-phosphate kinase, EC 2.7.4.16
   ATP + Thiamin monophosphate -> ADP + Thiamine diphosphate  (cytoplasm)
   Genes: Morganella_morganii_FDAARGOS_172__.RAST.CDS.2512

6. thiazole phosphate synthesis
   ATP + L-cysteine + 1-deoxy-D-xylulose 5-phosphate + L-tyrosine -> 4-Hydroxy-benzyl alcohol + 4-Methyl-5-(2-phosphoethyl)-thiazole + L-alanine + AMP + CO2 + H2O + H+ + Diphosphate  (cytoplasm)
   Genes: unknown genes and Morganella_morganii_FDAARGOS_172__.RAST.CDS.3549 and unknown gene and (Morganella_morganii_FDAARGOS_172__.RAST.CDS.701 or Morganella_morganii_FDAARGOS_172__.RAST.CDS.3551) and Morganella_morganii_FDAARGOS_172__.RAST.CDS.3550

7. thiamine kinase, EC 2.7.1.89
   ATP + Thiamin -> ADP + H+ + Thiamin monophosphate  (cytoplasm)
   Genes: Morganella_morganii_FDAARGOS_172__.RAST.CDS.1981

Genes: Morganella_morganii_FDAARGOS_172__.RAST.CDS.3553, Morganella_morganii_FDAARGOS_172__.RAST.CDS.1770, Morganella_morganii_FDAARGOS_172__.RAST.CDS.3549, Morganella_morganii_FDAARGOS_172__.RAST.CDS.701, Morganella_morganii_FDAARGOS_172__.RAST.CDS.3551, Morganella_morganii_FDAARGOS_172__.RAST.CDS.3550, Morganella_morganii_FDAARGOS_172__.RAST.CDS.1981, Morganella_morganii_FDAARGOS_172__.RAST.CDS.2512, Morganella_morganii_FDAARGOS_172__.RAST.CDS.3552

Subsystem: Thiamine metabolism